L-homocysteine biosynthesis in Thauera aromatica K172

Class: Amino-acid biosynthesis. Proteins placed by automatic annotation (unreviewed entries).

Sub-pathway: L-homocysteine from S-adenosyl-L-homocysteine
Step 1 of 1: adenosylhomocysteinase (EC 3.13.2.1). Genes: ahcY (Tharo_0441, A0A2R4BJ84)
  S-adenosyl-L-homocysteine + H2O = L-homocysteine + adenosine [RHEA:21708]
